MapMan bin: Protein modification > lipidation > glycophosphatidylinositol (GPI) anchor addition > GPI pre-assembly > N-acetylglucosaminyl-phosphatidylinositol de-N-acetylase (PIG-L)
Species: Oryza brachyantha
Database: MapMan bin assignment (PLAZA 5.0)
Identifier: 18.3.4.1.2
Parent bin: Protein modification > lipidation > glycophosphatidylinositol (GPI) anchor addition > GPI pre-assembly

Genes assigned to this bin (1):
- LOC102720790 (probable N-acetylglucosaminyl-phosphatidylinositol de-N-acetylase)
